Organism: Pisum sativum
Source: MapMan bin assignment (PLAZA 5.0)

Genes assigned to this bin (10):
Psat0s1315g0040, Psat0s1923g0120, Psat2g188960, Psat3g122520, Psat5g004480, Psat5g022600, Psat5g057600, Psat5g083920, Psat7g042080, Psat7g170600

MapMan bin: Vesicle trafficking > endocytic trafficking > ubiquitylated cargo adaptation > ubiquitin adaptor protein (TOL)
Identifier: 22.4.3.1
Parent bin: Vesicle trafficking > endocytic trafficking > ubiquitylated cargo adaptation
